Organism: Mus musculus (translated from human by orthology)
Modification: phosphorylation
Evidence: text mining, prediction, high-throughput screens or automatic expansion of pathway diagrams; not curated as such by hand; the effect may be indirect

Proteins and sites reported downstream:
- Ctnnb1: Thr41 [REACH; PMID 20140245]; Ser45 [REACH; PMID 20140245]

Upstream protein: Nefh
Protein name: Neurofilament heavy polypeptide